Pathway: C5-Branched dibasic acid metabolism - Poseidonibacter parvus
KEGG pathway alp00660
Organism: Poseidonibacter parvus (Prokaryotes > Bacteria > Campylobacterota > Poseidonibacter)
The steps and any description are KEGG's general ones. This genome's genes are matched to them by orthology.
Class: Metabolism > Carbohydrate metabolism

Isoleucine biosynthesis, pyruvate => 2-oxobutanoate (module M00535, partly present)
1. Pyruvate => (R)-2-Methylmalate. Reaction R07399. No gene is listed for this step.
2. (R)-2-Methylmalate <=> 2-Methylmaleate. (R)-2-Methylmalate <=> 2-Methylmaleate + H2O (R03896, EC 4.2.1.35). Catalysed by 3-isopropylmalate/(R)-2-methylmalate dehydratase large subunit: LPB137_01115; 3-isopropylmalate/(R)-2-methylmalate dehydratase small subunit: LPB137_06510.
3. 2-Methylmaleate <=> D-erythro-3-Methylmalate. 2-Methylmaleate + H2O <=> D-erythro-3-Methylmalate (R03898, EC 4.2.1.35). Catalysed by 3-isopropylmalate/(R)-2-methylmalate dehydratase large subunit: LPB137_01115; 3-isopropylmalate/(R)-2-methylmalate dehydratase small subunit: LPB137_06510.
4. D-erythro-3-Methylmalate <=> 2-Oxobutanoate. 2-Oxobutanoate + CO2 + NADH + H+ <=> D-erythro-3-Methylmalate + NAD+ (R00994, EC 1.1.1.85). Catalysed by 3-isopropylmalate dehydrogenase: LPB137_06515.

Further reactions
Pyruvate => (S)-2-Acetolactate. (S)-2-Acetolactate + CO2 <=> 2 Pyruvate (R00226, EC 2.2.1.6). Catalysed by acetolactate synthase I/II/III large subunit: LPB137_13775, LPB137_07535; acetolactate synthase I/III small subunit: LPB137_07530.
L-threo-3-Methylaspartate <=> L-Glutamate (R00262, EC 5.4.99.1). Catalysed by methylaspartate mutase sigma subunit: LPB137_08455; methylaspartate mutase epsilon subunit: LPB137_08460.
L-erythro-3-Methylmalyl-CoA <=> 2-Methylfumaryl-CoA. L-erythro-3-Methylmalyl-CoA <=> 2-Methylfumaryl-CoA + H2O (R05076, EC 4.2.1.148). Catalysed by 2-methylfumaryl-CoA hydratase: LPB137_11165.
